EMBL GEMs Roseibaca calidilacus HL 91: Transport, Outer Membrane Porin
Organism: Roseibaca calidilacus HL 91
74 reactions and 5 genes.
The model file names no subsystems; reactions are grouped by the subsystem or pathway that their identifiers have in BiGG, VMH, KEGG or MetaCyc, so a group may be only a fragment of its pathway.

1. 23cAMP transport via diffusion (extracellular to periplasm)
   2',3'-Cyclic AMP [extracellular space] ⇌ 2',3'-Cyclic AMP [periplasm]

2. 23cCMP transport via diffusion (extracellular to periplasm)
   2',3'-Cyclic CMP [extracellular space] ⇌ 2',3'-Cyclic CMP [periplasm]

3. 23cGMP transport via diffusion (extracellular to periplasm)
   2',3'-Cyclic GMP [extracellular space] ⇌ 2',3'-Cyclic GMP [periplasm]

4. 23cUMP transport via diffusion (extracellular to periplasm)
   2',3'-Cyclic UMP [extracellular space] ⇌ 2',3'-Cyclic UMP [periplasm]

5. 3 hydroxyphenylacetic acid transport via diffusion extracellular to periplasm
   3 Hydroxyphenylacetic acid [extracellular space] ⇌ 3 Hydroxyphenylacetic acid [periplasm]
   Genes: WP_072246276.1

6. Acetate transport via diffusion (extracellular to periplasm)
   Acetate [extracellular space] ⇌ Acetate [periplasm]
   Genes: WP_072244394.1 or WP_072246340.1

7. Arsenite transport via diffusion (extracellular to periplasm)
   Arsenite [extracellular space] ⇌ Arsenite [periplasm]

8. L-aspartate transport via diffusion (extracellular to periplasm)
   L-Aspartate [extracellular space] ⇌ L-Aspartate [periplasm]

9. Butanesulfonate transport via diffusion (extracellular to periplasm)
   Butanesulfonate [extracellular space] ⇌ Butanesulfonate [periplasm]
   Genes: WP_072244394.1 or WP_072246340.1

10. Butyrate transport via diffusion (extracellular to periplasm)
   Butyrate (n-C4:0) [extracellular space] ⇌ Butyrate (n-C4:0) [periplasm]
   Genes: WP_072244394.1 or WP_072246340.1

11. Calcium (Ca+2) transport via diffusion (extracellular to periplasm), EC 3.6.3.8
   Calcium [extracellular space] ⇌ Calcium [periplasm]
   Genes: WP_072244394.1 or WP_072246340.1

12. Cadmium (Cd+2) transport via diffusion (extracellular to periplasm)
   Cadmium [extracellular space] ⇌ Cadmium [periplasm]
   Genes: WP_072244394.1 or WP_072246340.1

13. Choline transport via diffusion (extracellular to periplasm)
   Choline [extracellular space] ⇌ Choline [periplasm]

14. Chloride (Cl-1) transport via diffusion (extracellular to periplasm)
   Chloride [extracellular space] ⇌ Chloride [periplasm]
   Genes: WP_072244394.1 or WP_072246340.1

15. CO2 transport via diffusion (extracellular to periplasm)
   CO2 [extracellular space] ⇌ CO2 [periplasm]
   Genes: WP_072244394.1 or WP_072246340.1

16. Cobalt (Co+2) transport via diffusion (extracellular to periplasm)
   Co2+ [extracellular space] ⇌ Co2+ [periplasm]
   Genes: WP_072244394.1 or WP_072246340.1

17. Copper (Cu+2) transport via diffusion (extracellular to periplasm)
   Cu2+ [extracellular space] ⇌ Cu2+ [periplasm]
   Genes: WP_072244394.1 or WP_072246340.1

18. L-cysteine transport via diffusion (extracellular to periplasm)
   L-Cysteine [extracellular space] ⇌ L-Cysteine [periplasm]

19. D-arabinose transport via diffusion (extracellular to periplasm)
   D Arabinose [extracellular space] ⇌ D Arabinose [periplasm]
   Genes: WP_072246276.1

20. Decanoate transport via diffusion (extracellular to periplasm)
   Decanoate (n-C10:0) [extracellular space] ⇌ Decanoate (n-C10:0) [periplasm]

21. Ethanesulfonate transport via diffusion (extracellular to periplasm)
   Ethanesulfonate [extracellular space] ⇌ Ethanesulfonate [periplasm]
   Genes: WP_072244394.1 or WP_072246340.1

22. Ethanol transport via diffusion (extracellular to periplasm)
   Ethanol [extracellular space] ⇌ Ethanol [periplasm]
   Genes: WP_072244394.1 or WP_072246340.1

23. Iron (II) transport via diffusion (extracellular to periplasm)
   Fe2+ [extracellular space] ⇌ Fe2+ [periplasm]
   Genes: WP_072244394.1 or WP_072246340.1

24. Iron (III) transport via diffusion (extracellular to periplasm)
   Fe3+ [extracellular space] ⇌ Fe3+ [periplasm]
   Genes: WP_072244394.1 or WP_072246340.1

25. Formamide transport via diffusion extracellular to periplasm
   Formamide [extracellular space] ⇌ Formamide [periplasm]

26. Formate transport via diffusion (extracellular to periplasm)
   Formate [extracellular space] ⇌ Formate [periplasm]
   Genes: WP_072244394.1 or WP_072246340.1

27. Glycero-3-phosphocholine transport via diffusion (extracellular to periplasm)
   Sn-Glycero-3-phosphocholine [extracellular space] ⇌ Sn-Glycero-3-phosphocholine [periplasm]

28. Glycerophoglycerol transport via diffusion (extracellular to periplasm)
   Glycerophosphoglycerol [extracellular space] ⇌ Glycerophosphoglycerol [periplasm]

29. Glycero-3-phospho-1-inositol transport via diffusion (extracellular to periplasm)
   Sn-Glycero-3-phospho-1-inositol [extracellular space] ⇌ Sn-Glycero-3-phospho-1-inositol [periplasm]

30. Glycerophosphserine transport via diffusion (extracellular to periplasm)
   Glycerophosphoserine [extracellular space] ⇌ Glycerophosphoserine [periplasm]

31. Glucose transport via diffusion (extracellular to periplasm)
   D-Glucose [extracellular space] ⇌ D-Glucose [periplasm]

32. D-glucuronat transport via diffusion (extracellular to periplasm)
   D-Glucuronate [extracellular space] ⇌ D-Glucuronate [periplasm]
   Genes: WP_072244394.1 or WP_072246340.1

33. L-glutamine transport via diffusion (extracellular to periplasm)
   L-Glutamine [extracellular space] ⇌ L-Glutamine [periplasm]

34. Glycine betaine transport via diffusion (extracellular to periplasm)
   Glycine betaine [extracellular space] ⇌ Glycine betaine [periplasm]

35. Glycerol-2-phosphate transport via diffusion (extracellular to periplasm)
   Glycerol 2-phosphate [extracellular space] ⇌ Glycerol 2-phosphate [periplasm]

36. Glycerol transport via diffusion (extracellular to periplasm)
   Glycerol [extracellular space] ⇌ Glycerol [periplasm]
   Genes: WP_072244394.1 or WP_072246340.1

37. Glycine transport via diffusion (extracellular to periplasm)
   Glycine [extracellular space] ⇌ Glycine [periplasm]

38. Guanosine transport via diffusion (extracellular to periplasm)
   Guanosine [extracellular space] ⇌ Guanosine [periplasm]

39. H2O transport via diffusion (extracellular to periplasm)
   H2O [extracellular space] ⇌ H2O [periplasm]
   Genes: WP_072244394.1 or WP_072244444.1 or WP_072245307.1 or WP_072246340.1 (can also be spontaneous)

40. H2s transport via diffusion (extracellular to periplasm)
   Hydrogen sulfide [extracellular space] ⇌ Hydrogen sulfide [periplasm]

41. Hydrogen transport via diffusion (extracellular to periplasm)
   H2 [extracellular space] ⇌ H2 [periplasm]
   Genes: WP_072244394.1 or WP_072246340.1

42. L-histidine transport via diffusion (extracellular to periplasm)
   L-Histidine [extracellular space] ⇌ L-Histidine [periplasm]

43. Proton transport via diffusion (extracellular to periplasm)
   H+ [extracellular space] ⇌ H+ [periplasm]
   Genes: WP_072244394.1 or WP_072246340.1

44. Hypoxanthine transport via diffusion (extracellular to periplasm)
   Hypoxanthine [extracellular space] ⇌ Hypoxanthine [periplasm]
   Genes: WP_072244394.1 or WP_072246340.1

45. L-isoleucine transport via diffusion (extracellular to periplasm)
   L-Isoleucine [extracellular space] ⇌ L-Isoleucine [periplasm]
   Genes: WP_072244394.1 or WP_072246340.1

46. Isethionate transport via diffusion (extracellular to periplasm)
   Isethionic acid [extracellular space] ⇌ Isethionic acid [periplasm]
   Genes: WP_072244394.1 or WP_072246340.1

47. Potassium transport via diffusion (extracellular to periplasm)
   Potassium [extracellular space] ⇌ Potassium [periplasm]
   Genes: WP_072244394.1 or WP_072246340.1

48. L-leucine transport via diffusion (extracellular to periplasm)
   L-Leucine [extracellular space] ⇌ L-Leucine [periplasm]
   Genes: WP_072244394.1 or WP_072246340.1

49. L-lysine transport via diffusion (extracellular to periplasm)
   L-Lysine [extracellular space] ⇌ L-Lysine [periplasm]
   Genes: WP_072244394.1 or WP_072246340.1

50. Methanol transport via diffusion (extracellular to periplasm)
   Methanol [extracellular space] ⇌ Methanol [periplasm]
   Genes: WP_072244394.1 or WP_072246340.1

51. L-methionine transport via diffusion (extracellular to periplasm)
   L-Methionine [extracellular space] ⇌ L-Methionine [periplasm]

52. Magnesium (Mg+2) transport via diffusion (extracellular to periplasm)
   Magnesium [extracellular space] ⇌ Magnesium [periplasm]
   Genes: WP_072244394.1 or WP_072246340.1

53. Manganese (Mn+2) transport via diffusion (extracellular to periplasm)
   Mn2+ [extracellular space] ⇌ Mn2+ [periplasm]
   Genes: WP_072244394.1 or WP_072246340.1

54. Molybdate transport via diffusion (extracellular to periplasm)
   Molybdate [extracellular space] ⇌ Molybdate [periplasm]
   Genes: WP_072244394.1 or WP_072246340.1

55. Methanesulfonate transport via diffusion (extracellular to periplasm)
   Methanesulfonate [extracellular space] ⇌ Methanesulfonate [periplasm]
   Genes: WP_072244394.1 or WP_072246340.1

56. Sodium transport via diffusion (extracellular to periplasm)
   Sodium [extracellular space] ⇌ Sodium [periplasm]
   Genes: WP_072244394.1 or WP_072246340.1

57. Ammonia transport via diffusion (extracellular to periplasm)
   Ammonium [extracellular space] ⇌ Ammonium [periplasm]
   Genes: WP_072244394.1 or WP_072246340.1 (can also be spontaneous)

58. Nickel transport via diffusion (extracellular to periplasm)
   Nickel [extracellular space] ⇌ Nickel [periplasm]
   Genes: WP_072244394.1 or WP_072246340.1

59. Nitrite transport via diffusion (extracellular to periplasm)
   Nitrite [extracellular space] ⇌ Nitrite [periplasm]
   Genes: WP_072244394.1 or WP_072246340.1

60. Nitrate transport via diffusion (extracellular to periplasm)
   Nitrate [extracellular space] ⇌ Nitrate [periplasm]
   Genes: WP_072244394.1 or WP_072246340.1

61. Octanoate transport via diffusion (extracellular to periplasm)
   Octanoate (n-C8:0) [extracellular space] ⇌ Octanoate (n-C8:0) [periplasm]

62. Phosphate transport via diffusion (extracellular to periplasm)
   Phosphate [extracellular space] ⇌ Phosphate [periplasm]
   Genes: WP_072244394.1 or WP_072246340.1

63. Propionate transport via diffusion
   Propionate (n-C3:0) [extracellular space] ⇌ Propionate (n-C3:0) [periplasm]
   Genes: WP_072244394.1 or WP_072246340.1

64. L-Prolinylglycine transport via diffusion (extracellular to periplasm)
   L-Prolinylglycine [extracellular space] ⇌ L-Prolinylglycine [periplasm]

65. Pyruvate transport via diffusion (extracellular to periplasm)
   Pyruvate [extracellular space] ⇌ Pyruvate [periplasm]
   Genes: WP_072244394.1 or WP_072246340.1

66. Sulfite transport via diffusion (extracellular to periplasm)
   Sulfite [extracellular space] ⇌ Sulfite [periplasm]
   Genes: WP_072244394.1 or WP_072246340.1

67. Sulfate transport via diffusion (extracellular to periplasm)
   Sulfate [extracellular space] ⇌ Sulfate [periplasm]
   Genes: WP_072244394.1 or WP_072246340.1

68. Sulfoaceate transport via diffusion (extracellular to periplasm)
   Sulfoacetate [extracellular space] ⇌ Sulfoacetate [periplasm]
   Genes: WP_072244394.1 or WP_072246340.1

69. Taurine transport via diffusion (extracellular to periplasm)
   Taurine [extracellular space] ⇌ Taurine [periplasm]
   Genes: WP_072244394.1 or WP_072246340.1

70. Thiosulfate transport via diffusion (extracellular to periplasm)
   Thiosulfate [extracellular space] ⇌ Thiosulfate [periplasm]
   Genes: WP_072244394.1 or WP_072246340.1

71. Urea transport via diffusion (extracellular to periplasm)
   Urea [extracellular space] ⇌ Urea [periplasm]

72. L-valine transport via diffusion (extracellular to periplasm)
   L-Valine [extracellular space] ⇌ L-Valine [periplasm]
   Genes: WP_072244394.1 or WP_072246340.1

73. L-xylulose transport via diffusion (extracellular to periplasm)
   L-Xylulose [extracellular space] ⇌ L-Xylulose [periplasm]

74. Zinc (Zn+2) transport via diffusion (extracellular to periplasm)
   Zinc [extracellular space] ⇌ Zinc [periplasm]
   Genes: WP_072244394.1 or WP_072246340.1